L-proline biosynthesis in Aequorivita aquimaris

Class: Amino-acid biosynthesis. Proteins placed by automatic annotation (unreviewed entries).

Other members. Genes: rocD (LS48_13410, A0A137RF36)
